A KEGG organism pathway
Organism: Leptonychotes weddellii (Weddell seal) (Eukaryotes > Animals > Mammals > Carnivora)
The steps and any description are KEGG's general ones. This genome's genes are matched to them by orthology.

Genes:
- DAG1 (102750272): dystroglycan 1 [K06265]
- TFRC (102745899): transferrin receptor protein 1 isoform X1 [K06503]
- LAMP1 (102734931): lysosome-associated membrane glycoprotein 1 [K06528]
- LAMP2 (102740624): lysosome-associated membrane glycoprotein 2 [K06528]
- CD209 (102743181): CD209 antigen-like protein E isoform X1 [K06563]
- NRP2 (102726254): neuropilin 2 [K06819]
- PCDH11X (102727077): protocadherin-11 X-linked [K16498]
- PCDH1 (102731180): protocadherin-1 isoform X1 [K16498]
- PCDH9 (102734615): protocadherin-9 isoform X1 [K16498]
- PCDH7 (102735221): protocadherin-7 isoform X1 [K16498]
- PCDH20 (102735346): protocadherin-20 [K16498]

Name of this pathway: Virion - Lassa virus and SFTS virus - Leptonychotes weddellii (Weddell seal)
KEGG pathway lww03273
Class: Genetic Information Processing > Information processing in viruses
